MYO6
Organism: Homo sapiens

Predicted complexes listed under this subunit:
TMOD1, FLII, LRRFIP1, TCEAL2, TMOD3, MYO5B, MYO6, AGTPBP1, LRRFIP2, SCIN [hu.MAP2]